poly-hydroxy fatty acids biosynthesis

Organism: Brassica rapa FPsc
Source: Brapa_FPscCyc table of 20180702 (computationally predicted pathway/genome database)

Identifier: PWY-6710
Synonyms: free fatty acid epoxidation via a P450
Pathway class: Hydroxylated Fatty Acid Biosynthesis
Linked pathways: 9,10-epoxystearate -> cutin biosynthesis
Evidence in the reference record: experimental
References: PMID 19120447

Summary (from the reference record of this pathway):
An Arabidopsis cytochrome P450, CYP77A4, was shown to catalyze expoxidation of free fatty acids, the first one of its kind characterized in plants [PMID 19120447]. The epoxides can be further metabolized by epoxide hydrolases and fatty acid hydroxylases to diols and poly-hydroxy fatty acids. Some of the derived metabolites are cutin monomers, i.e. 18-hydroxy-9,10-epoxystearate (see cutin biosynthesis), some others have antifungal properties possibly involved in plant defense, i.e. 12,13,17-trihydroxyoctadeca-9-enoate.

Steps:
1. α-linolenate + NADPH + dioxygen + H+ => (9Z,12Z)-15,16-epoxyoctadeca-9,12-dienoate + NADP+ + H2O (EC 1.14.13; RXN-12139)
   enzyme: linolenate epoxidase, encoded by Brara.A02651, Brara.C00169, Brara.C03022, Brara.H02703, Brara.I05211, Brara.J02722
2. (9Z,12Z)-15,16-epoxyoctadeca-9,12-dienoate + H2O => (9Z,12Z)-15,16-dihydroxyoctadeca-9,12-dienoate (EC 3.3.2.10; RXN-12140)
   no enzyme is linked to this step in the database
3. α-linolenate + dioxygen + NADPH + H+ => (12Z,15Z)-9,10-epoxyoctadeca-12,15-dienoate + NADP+ + H2O (EC 1.14.13; RXN-12137)
   enzyme: linolenate epoxidase, encoded by Brara.A02651, Brara.C00169, Brara.C03022, Brara.H02703, Brara.I05211, Brara.J02722
4. (12Z,15Z)-9,10-epoxyoctadeca-12,15-dienoate + H2O => (12Z,15Z)-9,10-dihydroxyoctadeca-12,15-dienoate (EC 3.3.2.10; RXN-12141)
   no enzyme is linked to this step in the database
5. α-linolenate + dioxygen + NADPH + H+ => (9Z,15Z)-12,13-epoxy-octadeca-9,15-dienoate + NADP+ + H2O (EC 1.14.13; RXN-12138)
   enzyme: linolenate epoxidase, encoded by Brara.A02651, Brara.C00169, Brara.C03022, Brara.H02703, Brara.I05211, Brara.J02722
6. (9Z,15Z)-12,13-epoxy-octadeca-9,15-dienoate + H2O => (9Z,15Z)-12,13-dihydroxyoctadeca-9,15-dienoate (EC 3.3.2.10; RXN-12142)
   no enzyme is linked to this step in the database
7. a [glycerolipid]-linoleate + 2 ferrocytochrome b5 + dioxygen + 2 H+ => a [glycerolipid]-vernolate + 2 ferricytochrome b5 + H2O (EC 1.14.18; RXN-9703)
   enzyme: linoleate 12-epoxygenase, encoded by Brara.A02651, Brara.C00169, Brara.C03022, Brara.H02703, Brara.I05211, Brara.J02722
8. vernolate + NADPH + dioxygen + H+ => 9,10-12,13-diepoxyoctadecanoate + NADP+ + H2O (EC 1.14.13; RXN-12136)
   enzyme: vernolate expoxidase, encoded by Brara.A02651, Brara.C00169, Brara.C03022, Brara.H02703, Brara.I05211, Brara.J02722
9. vernolate + H2O => (9Z)-12,13-dihydroxyoctadeca-9-enoate (EC 3.3.2.10; RXN-12134)
   no enzyme is linked to this step in the database
10. (9Z)-12,13-dihydroxyoctadeca-9-enoate + dioxygen + NADPH + H+ => (9Z)-12,13,17-trihydroxyoctadeca-9-enoate + NADP+ + H2O (EC 1.14.13; RXN-12135)
   no enzyme is linked to this step in the database
11. oleate + NADPH + dioxygen + H+ => 9,10-epoxystearate + NADP+ + H2O (EC 1.14.13; RXN-12143)
   enzyme: oleate epoxidase, encoded by Brara.A02651, Brara.C00169, Brara.C03022, Brara.H02703, Brara.I05211, Brara.J02722

Genes (6): Brara.A02651, Brara.C00169, Brara.C03022, Brara.H02703, Brara.I05211, Brara.J02722
